Organism: Alteromonas genovensis. Proteins placed by automatic annotation (unreviewed entries).

Sub-pathway: CMP-3-deoxy-D-manno-octulosonate from 3-deoxy-D-manno-octulosonate and CTP
Step 1 of 1: 3-deoxy-manno-octulosonate cytidylyltransferase (EC 2.7.7.38). Genes: kdsB (GTQ48_08220, A0A6N9TDW8)
  3-deoxy-alpha-D-manno-oct-2-ulosonate + CTP = CMP-3-deoxy-beta-D-manno-octulosonate + diphosphate [RHEA:23448]

Pathway: CMP-3-deoxy-D-manno-octulosonate biosynthesis (nucleotide-sugar biosynthesis) in Alteromonas genovensis.
